AGORA2 Blautia wexlerae ERR1022296: Propanoate metabolism
Organism: Blautia wexlerae ERR1022296
4 reactions and 8 genes.

1. Acetoacetyl Coenzyme A:Acetate Coa-Transferase, EC 6.2.1.16
   Acetoacetate + ATP + CoA -> Acetoacetyl-CoA + AMP + Diphosphate  (cytosol)
   Genes: (ERR1022296.contigs.RAST.CDS.738 or ERR1022296.contigs.RAST.CDS.894 or ERR1022296.contigs.RAST.CDS.145) and unknown gene
   Rhea 16120; KEGG R01357; MetaNetX MNXR95136

2. 2-Oxobutanoate formate lyase, EC 2.3.1.54
   2-Oxobutanoate + CoA -> Formate + Propanoyl-CoA  (cytosol)
   Genes: ERR1022296.contigs.RAST.CDS.874 or ERR1022296.contigs.RAST.CDS.1368 or ERR1022296.contigs.RAST.CDS.3436
   MetaNetX MNXR3938

3. Phosphate acetyltransferase, EC 2.3.1.8
   phosphate + Propanoyl-CoA -> CoA + Propanoyl phosphate  (cytosol)
   Genes: ERR1022296.contigs.RAST.CDS.2965
   MetaNetX MNXR4501

4. Propionate kinase, EC 2.7.2.1
   ADP + Propanoyl phosphate <-> ATP + Propionate  (cytosol)
   Genes: ERR1022296.contigs.RAST.CDS.2966
   MetaNetX MNXR4375